Organism: Hippolais icterina. Proteins placed by automatic annotation (unreviewed entries).

Sub-pathway: N-formimidoyl-L-glutamate from L-histidine
Step 3 of 3: imidazolonepropionase (EC 3.5.2.7). Genes: Amdhd1 (HIPICT_R06985, A0A7L2LCL6)
  4-imidazolone-5-propanoate + H2O = N-formimidoyl-L-glutamate [RHEA:23660]

Not placed at a step:
Other members. Genes: Ftcd (HIPICT_R11539, A0A7L2LKJ5)

Pathway: L-histidine degradation into L-glutamate (amino-acid degradation) in Hippolais icterina.
